Glutathione biosynthesis in Rhizoctonia solani

Class: Sulfur metabolism. Proteins placed by automatic annotation (unreviewed entries).

Sub-pathway: glutathione from L-cysteine and L-glutamate
Step 1 of 2: glutamate--cysteine ligase (EC 6.3.2.2). Genes: RSOLAG22IIIB_00038 (A0A0K6FKB1), GCLC (RSOLAG22IIIB_07813, A0A0K6FPU1)
  L-cysteine + L-glutamate + ATP = gamma-L-glutamyl-L-cysteine + ADP + phosphate + H(+) [RHEA:13285]
Step 2 of 2: glutathione synthase (EC 6.3.2.3). Genes: gsa1 (RSOLAG22IIIB_05828, A0A0K6G9Z6)
  gamma-L-glutamyl-L-cysteine + glycine + ATP = glutathione + ADP + phosphate + H(+) [RHEA:13557]

Not placed at a step:
Other members. Genes: RSOLAG22IIIB_01883 (A0A0K6GB83)
